3',5'-cyclic di-GMP biosynthesis in Thauera humireducens

Class: Purine metabolism. Proteins placed by automatic annotation (unreviewed entries).

Member: diguanylate cyclase (EC 2.7.7.65). Genes: AC731_015355 (A0A127K8G3)
  2 GTP = 3',3'-c-di-GMP + 2 diphosphate [RHEA:24898]
